L-alanine degradation via transaminase pathway in Sinocyclocheilus grahami

Class: Amino-acid degradation. Proteins placed by automatic annotation (unreviewed entries).

Sub-pathway: pyruvate from L-alanine
Step 1 of 1: alanine transaminase (EC 2.6.1.2). Genes: LOC107598690 (A0A672JRU7), LOC107579194 (A0A672KIN8), gpt (A0A672L8W6), gptl (A0A672NQQ4), ENSSGRG00000032297.1 (A0A672PHT1), ENSSGRG00000032296.1 (A0A672PMQ9), LOC107565526 (A0A672QXJ9), LOC107591029 (A0A672S4G4)
  L-alanine + 2-oxoglutarate = pyruvate + L-glutamate [RHEA:19453]
